# Ribosome - Comamonas sediminis
KEGG pathway csen03010
Organism: Comamonas sediminis (Prokaryotes > Bacteria > Betaproteobacteria > Comamonas)
The steps and any description are KEGG's general ones. This genome's genes are matched to them by orthology.
Class: Genetic Information Processing > Translation

[Genes]
* ACQYWY_01590: 16S ribosomal RNA [K01977]
* ACQYWY_12300: 16S ribosomal RNA [K01977]
* ACQYWY_12325: 16S ribosomal RNA [K01977]
* ACQYWY_13590: 16S ribosomal RNA [K01977]
* ACQYWY_13615: 16S ribosomal RNA [K01977]
* ACQYWY_13640: 16S ribosomal RNA [K01977]
* ACQYWY_01605: 23S ribosomal RNA [K01980]
* ACQYWY_12285: 23S ribosomal RNA [K01980]
* ACQYWY_12310: 23S ribosomal RNA [K01980]
* ACQYWY_13575: 23S ribosomal RNA [K01980]
* ACQYWY_13600: 23S ribosomal RNA [K01980]
* ACQYWY_13625: 23S ribosomal RNA [K01980]
* rrf (ACQYWY_01610): (GenBank) 5S ribosomal RNA [K01985]
* rrf (ACQYWY_12280): (GenBank) 5S ribosomal RNA [K01985]
* rrf (ACQYWY_12305): (GenBank) 5S ribosomal RNA [K01985]
* rrf (ACQYWY_13570): (GenBank) 5S ribosomal RNA [K01985]
* rrf (ACQYWY_13595): (GenBank) 5S ribosomal RNA [K01985]
* rrf (ACQYWY_13620): (GenBank) 5S ribosomal RNA [K01985]
* rpsA (ACQYWY_07120): (GenBank) 30S ribosomal protein S1 [K02945]
* rpsB (ACQYWY_05880): (GenBank) 30S ribosomal protein S2 [K02967]
* rpsC (ACQYWY_14290): (GenBank) 30S ribosomal protein S3 [K02982]
* rpsD (ACQYWY_12885): (GenBank) 30S ribosomal protein S4 [K02986]
* rpsE (ACQYWY_12920): (GenBank) 30S ribosomal protein S5 [K02988]
* rpsF (ACQYWY_21180): (GenBank) 30S ribosomal protein S6 [K02990]
* rpsG (ACQYWY_14340): (GenBank) 30S ribosomal protein S7 [K02992]
* rpsH (ACQYWY_12935): (GenBank) 30S ribosomal protein S8 [K02994]
* rpsI (ACQYWY_19120): (GenBank) 30S ribosomal protein S9 [K02996]
* rpsJ (ACQYWY_14325): (GenBank) 30S ribosomal protein S10 [K02946]
* rpsK (ACQYWY_12890): (GenBank) 30S ribosomal protein S11 [K02948]
* rpsL (ACQYWY_14345): (GenBank) 30S ribosomal protein S12 [K02950]
* rpsM (ACQYWY_12895): (GenBank) 30S ribosomal protein S13 [K02952]
* rpsN (ACQYWY_12940): (GenBank) 30S ribosomal protein S14 [K02954]
* rpsO (ACQYWY_08290): (GenBank) 30S ribosomal protein S15 [K02956]
* rpsP (ACQYWY_10465): (GenBank) 30S ribosomal protein S16 [K02959]
* rpsQ (ACQYWY_14275): (GenBank) 30S ribosomal protein S17 [K02961]
* rpsR (ACQYWY_21190): (GenBank) 30S ribosomal protein S18 [K02963]
* rpsS (ACQYWY_14300): (GenBank) 30S ribosomal protein S19 [K02965]
* rpsT (ACQYWY_22530): (GenBank) 30S ribosomal protein S20 [K02968]
* rpsU (ACQYWY_08035): (GenBank) 30S ribosomal protein S21 [K02970]
* rplA (ACQYWY_14055): (GenBank) 50S ribosomal protein L1 [K02863]
* rplB (ACQYWY_14305): (GenBank) 50S ribosomal protein L2 [K02886]
* rplC (ACQYWY_14320): (GenBank) 50S ribosomal protein L3 [K02906]
* rplD (ACQYWY_14315): (GenBank) 50S ribosomal protein L4 [K02926]
* rplE (ACQYWY_12945): (GenBank) 50S ribosomal protein L5 [K02931]
* rplF (ACQYWY_12930): (GenBank) 50S ribosomal protein L6 [K02933]
* rplI (ACQYWY_21195): (GenBank) 50S ribosomal protein L9 [K02939]
* rplJ (ACQYWY_14050): (GenBank) 50S ribosomal protein L10 [K02864]
* rplK (ACQYWY_14060): (GenBank) 50S ribosomal protein L11 [K02867]
* rplL (ACQYWY_14045): (GenBank) 50S ribosomal protein L7/L12 [K02935]
* rplM (ACQYWY_19115): (GenBank) 50S ribosomal protein L13 [K02871]
* rplN (ACQYWY_12955): (GenBank) 50S ribosomal protein L14 [K02874]
* rplO (ACQYWY_12910): (GenBank) 50S ribosomal protein L15 [K02876]
* rplP (ACQYWY_14285): (GenBank) 50S ribosomal protein L16 [K02878]
* rplQ (ACQYWY_12875): (GenBank) 50S ribosomal protein L17 [K02879]
* rplR (ACQYWY_12925): (GenBank) 50S ribosomal protein L18 [K02881]
* rplS (ACQYWY_10450): (GenBank) 50S ribosomal protein L19 [K02884]
* rplT (ACQYWY_08610): (GenBank) 50S ribosomal protein L20 [K02887]
* rplU (ACQYWY_11195): (GenBank) 50S ribosomal protein L21 [K02888]
* rplV (ACQYWY_14295): (GenBank) 50S ribosomal protein L22 [K02890]
* rplW (ACQYWY_14310): (GenBank) 50S ribosomal protein L23 [K02892]
* rplX (ACQYWY_12950): (GenBank) 50S ribosomal protein L24 [K02895]
* ACQYWY_10945: 50S ribosomal protein L25/general stress protein Ctc [K02897]
* rpmA (ACQYWY_11190): (GenBank) 50S ribosomal protein L27 [K02899]
* rpmB (ACQYWY_10650): (GenBank) 50S ribosomal protein L28 [K02902]
* rpmC (ACQYWY_14280): (GenBank) 50S ribosomal protein L29 [K02904]
* rpmD (ACQYWY_12915): (GenBank) 50S ribosomal protein L30 [K02907]
* ACQYWY_05680: type
* rpmF (ACQYWY_10185): (GenBank) 50S ribosomal protein L32 [K02911]
* rpmG (ACQYWY_10655): (GenBank) 50S ribosomal protein L33 [K02913]
* rpmH (ACQYWY_16660): (GenBank) 50S ribosomal protein L34 [K02914]
* rpmI (ACQYWY_08615): (GenBank) 50S ribosomal protein L35 [K02916]
* ykgO (ACQYWY_08330): (GenBank) type [K02919]
* rpmJ (ACQYWY_12900): (GenBank) 50S ribosomal protein L36 [K02919]
